A KEGG organism pathway
Organism: Desulfocapsa sulfexigens (Prokaryotes > Bacteria > Thermodesulfobacteriota > Desulfocapsa)
Genes are placed on KEGG's reference pathway by orthology. The organism may not use every step.

Reactions:
1-Acyl-sn-glycerol 3-phosphate => Phosphatidate. Phosphatidate + CoA <=> 1-Acyl-sn-glycerol 3-phosphate + Acyl-CoA (R02241, EC 2.3.1.51). Catalysed by 1-acyl-sn-glycerol-3-phosphate acyltransferase: UWK_00121, UWK_00739.
Acyl phosphate + sn-Glycerol 3-phosphate => 1-Acyl-sn-glycerol 3-phosphate. Acyl phosphate + sn-Glycerol 3-phosphate <=> 1-Acyl-sn-glycerol 3-phosphate + Orthophosphate (R12241, EC 2.3.1.275). Catalysed by acyl phosphate:glycerol-3-phosphate acyltransferase: UWK_00822.
1,2-Diacyl-sn-glycerol => Phosphatidate. ATP + 1,2-Diacyl-sn-glycerol <=> ADP + Phosphatidate (R02240, EC 2.7.1.107). Catalysed by diacylglycerol kinase (ATP): UWK_01716.
Glycerol <=> D-Glyceraldehyde. Glycerol + NADP+ <=> D-Glyceraldehyde + NADPH + H+ (R01041, EC 1.1.1.2). Catalysed by alcohol dehydrogenase (NADP+): UWK_02985.
Acyl-[acyl-carrier protein] => Acyl phosphate. Acyl-[acyl-carrier protein] + Orthophosphate <=> Acyl phosphate + Acyl-carrier protein (R12240, EC 2.3.1.274). Catalysed by phosphate acyltransferase: UWK_02564.

This pathway is Glycerolipid metabolism - Desulfocapsa sulfexigens.
KEGG pathway dsf00561
Class: Metabolism > Lipid metabolism
